Organism: Setaria viridis

Inferred computationally, by protein orthology, from the curated rice pathway; names of forms and residue numbers follow that pathway's proteins.

Steps in order:

1. Mannokinase
Reaction: Man + ATP -> Man6P + ADP
Takes place in: cytosol
Catalyst: Mannokinase, mannokinase activity (EC 2.7.1.7)
Where:
  Man = D-mannopyranose
  Man6P = D-mannopyranose 6-phosphate(2-)
  Mannokinase = any of LOC117857862, LOC117850897
Next: step 2
Leads on, in another pathway, to: Conversion of M6P to M1P; Conversion of F6P to M6P

2. mannose-6-phosphate->fructose-6-phosphate
Reaction: Man6P -> Fru(6)P
Takes place in: cytosol
Where:
  Fru(6)P = beta-D-fructofuranose 6-phosphate(2-)
Follows, from another pathway: Conversion of G6P to F6P

Participating genes (2): LOC117850897, LOC117857862

These steps make up the pathway: Mannose degradation
Plant Reactome R-SVI-1119595; GO: mannose catabolic process (GO:0019309)

Part of: Carbohydrate metabolism